One subsystem of AGORA2 Rahnella aquatilis CIP 78 65 ATCC 33071, a genome-scale metabolic model of Rahnella aquatilis CIP 78 65 ATCC 33071, version 2.01: 190 reactions and 29 genes (part 1 of 2).

1. 14-methyl-hexa-decanoyl-ACP[acyl-carrier-protein] transferase, EC 2.3.1.180
   14-methyl-hexa-decanoyl-ACP + CoA <-> acyl carrier protein + fa12coa,Anteiso-C17:0 CoA Anteisoheptadecanoyl-CoA  (cytosol)
   Genes: RAHAQ2_RS01230 or RAHAQ2_RS14385
   MetaNetX MNXR53361

2. 2-methylbutanoyl-CoA[acyl-carrier-protein] transferase, EC 2.3.1.180
   2-methylbutanoyl-CoA(4-) + acyl carrier protein <-> 2-methylbutanoyl-ACP,2-methylbutyryl-ACP + CoA  (cytosol)
   Genes: RAHAQ2_RS14385 or RAHAQ2_RS01230
   MetaNetX MNXR53357

3. 12-methyl-tetra-decanoyl-ACP[acyl-carrier-protein] transferase, EC 2.3.1.180
   12-methyl-tetra-decanoyl-ACP + CoA <-> acyl carrier protein + fa4coa,Anteiso-C15:0 CoA Anteisopentadecanoyl-CoA  (cytosol)
   Genes: RAHAQ2_RS14385 or RAHAQ2_RS01230
   MetaNetX MNXR53360

4. 2-methylpropionyl-CoA[acyl-carrier-protein] transferase, EC 2.3.1.180
   acyl carrier protein + isobutyryl-CoA(4-) <-> 2-methylpropionyl-ACP,isobutyryl-ACP + CoA  (cytosol)
   Genes: RAHAQ2_RS01230 or RAHAQ2_RS14385
   MetaNetX MNXR53359

5. 14-methyl-pentadecanoyl-ACP[acyl-carrier-protein] transferase, EC 2.3.1.180
   14-methyl-pentadecanoyl-ACP + CoA <-> acyl carrier protein + fa6coa,Iso-C16:0 CoA Isohexadecanoyl-CoA  (cytosol)
   Genes: RAHAQ2_RS14385 or RAHAQ2_RS01230
   MetaNetX MNXR53365

6. 15-methyl-hexa-decanoyl-ACP[acyl-carrier-protein] transferase, EC 2.3.1.180
   15-methyl-hexa-decanoyl-ACP + CoA <-> acyl carrier protein + fa11coa, Iso-C17:0 CoA Isoheptadecanoyl-CoA  (cytosol)
   Genes: RAHAQ2_RS14385 or RAHAQ2_RS01230
   MetaNetX MNXR53363

7. 13-methyl-tetra-decanoyl-ACP[acyl-carrier-protein] transferase, EC 2.3.1.180
   13-methyl-tetra-decanoyl-ACP + CoA <-> acyl carrier protein + fa3coa,Iso-C15:0 CoA Isopentadecanoyl-CoA  (cytosol)
   Genes: RAHAQ2_RS14385 or RAHAQ2_RS01230
   MetaNetX MNXR53362

8. 12-methyl-tridecanoyl-ACP[acyl-carrier-protein] transferase, EC 2.3.1.180
   12-methyl-tridecanoyl-ACP + CoA <-> acyl carrier protein + fa1coa,Iso-C14:0 CoA Isotetradecanoyl-CoA  (cytosol)
   Genes: RAHAQ2_RS14385 or RAHAQ2_RS01230
   MetaNetX MNXR53364

9. 3-methylbutanoyl-CoA[acyl-carrier-protein] transferase, EC 2.3.1.180
   acyl carrier protein + Isovaleryl-CoA <-> 3-methylbutanoyl-ACP,isovaleryl-ACP + CoA  (cytosol)
   Genes: RAHAQ2_RS14385 or RAHAQ2_RS01230
   MetaNetX MNXR53358

10. hexadecanoyl-ACP[acyl-carrier-protein] transferase, EC 2.3.1.180
   CoA + Palmitoyl-ACP (n-C16:0ACP) <-> acyl carrier protein + Palmitoyl-CoA (n-C16:0CoA)  (cytosol)
   Genes: RAHAQ2_RS14385 or RAHAQ2_RS01230
   MetaNetX MNXR78083

11. stearyl-ACP[acyl-carrier-protein] transferase, EC 2.3.1.180
   CoA + Octadecanoyl-ACP (n-C18:0ACP) <-> acyl carrier protein + Stearoyl-CoA (n-C18:0CoA)  (cytosol)
   Genes: RAHAQ2_RS14385 or RAHAQ2_RS01230
   MetaNetX MNXR53368

12. tetradecanoyl-ACP[acyl-carrier-protein] transferase, EC 2.3.1.180
   CoA + Myristoyl-ACP (n-C14:0ACP) <-> acyl carrier protein + Tetradecanoyl-CoA (n-C14:0CoA)  (cytosol)
   Genes: RAHAQ2_RS14385 or RAHAQ2_RS01230
   MetaNetX MNXR53366

13. myristoyl-1-acylglycerol-3-phosphate O-acyltransferase, EC 2.3.1.51
   1-tetradecanoyl-sn-glycerol 3-phosphate + Tetradecanoyl-CoA (n-C14:0CoA) -> CoA + 1,2-ditetradecanoyl-sn-glycerol 3-phosphate  (cytosol)
   Genes: RAHAQ2_RS03175
   MetaNetX MNXR94333

14. CDP-diacylglycerol synthetase (n-C14:0), EC 2.7.7.41
   CTP + H+ + 1,2-ditetradecanoyl-sn-glycerol 3-phosphate -> CDP-1,2-ditetradecanoylglycerol + Diphosphate  (cytosol)
   Genes: RAHAQ2_RS04470
   MetaNetX MNXR82152

15. CDP-Diacylglycerol pyrophostatase (n-C14:0), EC 3.6.1.26
   CDP-1,2-ditetradecanoylglycerol + H2O -> CMP + 2 H+ + 1,2-ditetradecanoyl-sn-glycerol 3-phosphate  (cytosol)
   Genes: RAHAQ2_RS00670
   MetaNetX MNXR81884

16. Phosphatidylglycerol synthase (n-C14:0), EC 2.7.8.5
   CDP-1,2-ditetradecanoylglycerol + Glycerol 3-phosphate -> CMP + H+ + Phosphatidylglycerophosphate (ditetradecanoyl, n-C14:0)  (cytosol)
   Genes: RAHAQ2_RS14640
   MetaNetX MNXR69693

17. phosphatidylglycerol phosphate phosphatase (n-C14:0), EC 3.1.3.27
   H2O + Phosphatidylglycerophosphate (ditetradecanoyl, n-C14:0) -> Phosphatidylglycerol (ditetradecanoyl, n-C14:0) + phosphate  (cytosol)
   Genes: RAHAQ2_RS16640 or RAHAQ2_RS10020
   MetaNetX MNXR94243

18. myristoyl-cardiolipin synthase, EC 2.7.8.-
   2 Phosphatidylglycerol (ditetradecanoyl, n-C14:0) <-> cardiolipin (tetratetradecanoyl, n-C14:0) + Glycerol  (cytosol)
   Genes: RAHAQ2_RS09860 or RAHAQ2_RS17660
   MetaNetX MNXR94338

19. palmitoyl-cardiolipin synthase, EC 2.7.8.-
   2 Phosphatidylglycerol (dihexadecanoyl, n-C16:0) <-> cardiolipin (tetrahexadecanoyl, n-C16:0) + Glycerol  (cytosol)
   Genes: RAHAQ2_RS09860 or RAHAQ2_RS17660
   MetaNetX MNXR80553

20. stearoyl-cardiolipin synthase, EC 2.7.8.-
   2 Phosphatidylglycerol (dioctadecanoyl, n-C18:0) <-> cardiolipin (tetraoctadecanoyl, n-C18:0) + Glycerol  (cytosol)
   Genes: RAHAQ2_RS09860 or RAHAQ2_RS17660
   MetaNetX MNXR80555

21. anteisopentadecanoyl-cardiolipin synthase, EC 2.7.8.-
   2 Phosphatidylglycerol (12-methyl-tetradecanoyl, anteiso-C15) <-> cardiolipin (12-methyl-tetradecanoyl, anteiso-C15) + Glycerol  (cytosol)
   Genes: RAHAQ2_RS17660 or RAHAQ2_RS09860
   MetaNetX MNXR80560

22. anteisoheptadecanoyl-cardiolipin synthase, EC 2.7.8.-
   2 Phosphatidylglycerol (14-methyl-hexadecanoyl, anteiso-C17) <-> cardiolipin (14-methyl-hexadecanoyl, anteiso-C17) + Glycerol  (cytosol)
   Genes: RAHAQ2_RS17660 or RAHAQ2_RS09860
   MetaNetX MNXR80557

23. isotetradecanoyl-cardiolipin synthase, EC 2.7.8.-
   2 Phosphatidylglycerol (12-methyltridecanoyl, iso-C14) <-> cardiolipin (12-methyl-tridecanoyl, iso-C14) + Glycerol  (cytosol)
   Genes: RAHAQ2_RS17660 or RAHAQ2_RS09860
   MetaNetX MNXR80558

24. isopentadecanoyl-cardiolipin synthase, EC 2.7.8.-
   2 Phosphatidylglycerol (13-methyltetradecanoyl, iso-C15) <-> cardiolipin (13-methyl-tetradecanoyl, iso-C15) + Glycerol  (cytosol)
   Genes: RAHAQ2_RS17660 or RAHAQ2_RS09860
   MetaNetX MNXR80559

25. isohexadecanoyl-cardiolipin synthase, EC 2.7.8.-
   2 Phosphatidylglycerol (14-methylpentadecanoyl, iso-C16) <-> cardiolipin (14-methyl-pentadecanoyl, iso-C16) + Glycerol  (cytosol)
   Genes: RAHAQ2_RS17660 or RAHAQ2_RS09860
   MetaNetX MNXR80561

26. isoheptadecanoyl-cardiolipin synthase, EC 2.7.8.-
   2 Phosphatidylglycerol (15-methyl-hexadecanoyl, iso-C17) <-> cardiolipin (15-methyl-hexadecanoyl, iso-C17) + Glycerol  (cytosol)
   Genes: RAHAQ2_RS17660 or RAHAQ2_RS09860
   MetaNetX MNXR80556

27. Glycerol dehydrogenase, EC 1.1.1.6
   Glycerol + NAD+ -> glycerone + H+ + NADH  (cytosol)
   Genes: RAHAQ2_RS23820 or RAHAQ2_RS12710 or RAHAQ2_RS10985 or RAHAQ2_RS12005
   MetaNetX MNXR69172

28. dihydroxyacetone kinase, EC 2.7.1.29
   ATP + glycerone -> ADP + Dihydroxyacetone phosphate + H+  (cytosol)
   Genes: RAHAQ2_RS19025
   MetaNetX MNXR1537

29. Alkaline Phosphatase, EC 3.1.3.1
   Dihydroxyacetone phosphate + H2O -> glycerone + phosphate  (cytosol)
   Genes: RAHAQ2_RS10085
   MetaNetX MNXR662

30. Glycerol-3-Phosphate Dehydrogenase (NAD), EC 1.1.1.94
   Glycerol 3-phosphate + NAD+ <-> Dihydroxyacetone phosphate + H+ + NADH  (cytosol)
   Genes: RAHAQ2_RS21430
   MetaNetX MNXR2438

31. Glycerol Kinase, EC 2.7.1.30
   ATP + Glycerol -> ADP + Glycerol 3-phosphate + H+  (cytosol)
   Genes: RAHAQ2_RS21360
   Rhea 21647; KEGG R00847; MetaNetX MNXR100348

32. glycerol-3-phosphate acyltransferase (C12:0), EC 2.3.1.15
   Dodecanoyl-ACP (n-C12:0ACP) + Glycerol 3-phosphate -> 1-acyl-sn-glycerol 3-phosphate(2-) + acyl carrier protein  (cytosol)
   Genes: RAHAQ2_RS20210 or (RAHAQ2_RS14395 and RAHAQ2_RS03055)
   MetaNetX MNXR55513

33. 1-tetradecanoyl-sn-glycerol 3-phosphate O-acyltransferase (n-C12:0), EC 2.3.1.51
   1-acyl-sn-glycerol 3-phosphate(2-) + Dodecanoyl-ACP (n-C12:0ACP) -> acyl carrier protein + 1,2-didodecanoyl-sn-glycerol 3-phosphate  (cytosol)
   Genes: RAHAQ2_RS03175
   MetaNetX MNXR68311

34. CDP-diacylglycerol synthetase (n-C12:0), EC 2.7.7.41
   CTP + H+ + 1,2-didodecanoyl-sn-glycerol 3-phosphate -> CDP-1,2-didodecanoylglycerol + Diphosphate  (cytosol)
   Genes: RAHAQ2_RS04470
   MetaNetX MNXR68647

35. CDP-Diacylglycerol pyrophostatase (n-C12:0), EC 3.6.1.26
   CDP-1,2-didodecanoylglycerol + H2O -> CMP + 2 H+ + 1,2-didodecanoyl-sn-glycerol 3-phosphate  (cytosol)
   Genes: RAHAQ2_RS00670
   MetaNetX MNXR68488

36. Phosphatidylglycerol synthase (n-C12:0), EC 2.7.8.5
   CDP-1,2-didodecanoylglycerol + Glycerol 3-phosphate -> CMP + H+ + Phosphatidylglycerophosphate (didodecanoyl, n-C12:0)  (cytosol)
   Genes: RAHAQ2_RS14640
   MetaNetX MNXR69692

37. phosphatidylglycerol phosphate phosphatase (n-C14:0), EC 3.1.3.27
   H2O + Phosphatidylglycerophosphate (didodecanoyl, n-C12:0) -> Phosphatidylglycerol (didodecanoyl, n-C12:0) + phosphate  (cytosol)
   Genes: RAHAQ2_RS16640 or RAHAQ2_RS10020
   MetaNetX MNXR69680

38. Phosphatidylserine syntase (n-C12:0), EC 2.7.8.8
   CDP-1,2-didodecanoylglycerol + L-serine -> CMP + H+ + phosphatidylserine (didodecanoyl, n-C12:0)  (cytosol)
   Genes: RAHAQ2_RS03730
   MetaNetX MNXR69812

39. Phosphatidylserine decarboxylase (n-C12:0), EC 4.1.1.65
   H+ + phosphatidylserine (didodecanoyl, n-C12:0) -> CO2 + phosphatidylethanolamine (didodecanoyl, n-C12:0)  (cytosol)
   Genes: RAHAQ2_RS02135
   MetaNetX MNXR84034

40. Lysophospholipase L1 (2-acylglycerophosphotidate, n-C12:0), EC 3.1.1.5
   1-acyl-sn-glycerol 3-phosphate(2-) + H2O -> laurate + Glycerol 3-phosphate + H+  (cytosol)
   Genes: RAHAQ2_RS20900
   MetaNetX MNXR3269

41. glycerol-3-phosphate acyltransferase (C14:0), EC 2.3.1.15
   Glycerol 3-phosphate + Myristoyl-ACP (n-C14:0ACP) -> 1-tetradecanoyl-sn-glycerol 3-phosphate + acyl carrier protein  (cytosol)
   Genes: RAHAQ2_RS20210 or (RAHAQ2_RS14395 and RAHAQ2_RS03055)
   MetaNetX MNXR69065

42. 1-tetradecanoyl-sn-glycerol 3-phosphate O-acyltransferase (n-C14:0), EC 2.3.1.51
   1-tetradecanoyl-sn-glycerol 3-phosphate + Myristoyl-ACP (n-C14:0ACP) -> acyl carrier protein + 1,2-ditetradecanoyl-sn-glycerol 3-phosphate  (cytosol)
   Genes: RAHAQ2_RS03175
   MetaNetX MNXR81582

43. Lysophospholipase L1 (2-acylglycerophosphotidate, n-C14:0), EC 3.1.1.5
   1-tetradecanoyl-sn-glycerol 3-phosphate + H2O -> Glycerol 3-phosphate + H+ + tetradecanoate (n-C14:0)  (cytosol)
   Genes: RAHAQ2_RS20900
   MetaNetX MNXR3270

44. glycerol-3-phosphate acyltransferase (C14:1), EC 2.3.1.15
   Glycerol 3-phosphate + cis-tetradec-7-enoyl-[acyl-carrier protein] (n-C14:1) -> 1-tetradec-7-enoyl-sn-glycerol 3-phosphate + acyl carrier protein  (cytosol)
   Genes: RAHAQ2_RS20210 or (RAHAQ2_RS14395 and RAHAQ2_RS03055)
   MetaNetX MNXR69066

45. 1-tetradec-7-enoyl-sn-glycerol 3-phosphate O-acyltransferase (n-C14:1), EC 2.3.1.51
   1-tetradec-7-enoyl-sn-glycerol 3-phosphate + cis-tetradec-7-enoyl-[acyl-carrier protein] (n-C14:1) -> acyl carrier protein + 1,2-ditetradec-7-enoyl-sn-glycerol 3-phosphate  (cytosol)
   Genes: RAHAQ2_RS03175
   MetaNetX MNXR68313

46. CDP-diacylglycerol synthetase (n-C14:1), EC 2.7.7.41
   CTP + H+ + 1,2-ditetradec-7-enoyl-sn-glycerol 3-phosphate -> CDP-1,2-ditetradec-7-enoylglycerol + Diphosphate  (cytosol)
   Genes: RAHAQ2_RS04470
   MetaNetX MNXR68649

47. CDP-Diacylglycerol pyrophostatase (n-C14:1), EC 3.6.1.26
   CDP-1,2-ditetradec-7-enoylglycerol + H2O -> CMP + 2 H+ + 1,2-ditetradec-7-enoyl-sn-glycerol 3-phosphate  (cytosol)
   Genes: RAHAQ2_RS00670
   MetaNetX MNXR68490

48. Phosphatidylglycerol synthase (n-C14:1), EC 2.7.8.5
   CDP-1,2-ditetradec-7-enoylglycerol + Glycerol 3-phosphate -> CMP + H+ + Phosphatidylglycerophosphate (ditetradec-7-enoyl, n-C14:1)  (cytosol)
   Genes: RAHAQ2_RS14640
   MetaNetX MNXR69694

49. phosphatidylglycerol phosphate phosphatase (n-C14:1), EC 3.1.3.27
   H2O + Phosphatidylglycerophosphate (ditetradec-7-enoyl, n-C14:1) -> Phosphatidylglycerol (ditetradec-7-enoyl, n-C14:1) + phosphate  (cytosol)
   Genes: RAHAQ2_RS16640 or RAHAQ2_RS10020
   MetaNetX MNXR94244

50. Phosphatidylserine syntase (n-C14:1), EC 2.7.8.8
   CDP-1,2-ditetradec-7-enoylglycerol + L-serine -> CMP + H+ + phosphatidylserine (ditetradec-7-enoyl, n-C14:1)  (cytosol)
   Genes: RAHAQ2_RS03730
   MetaNetX MNXR69814

51. Phosphatidylserine decarboxylase (n-C14:1), EC 4.1.1.65
   H+ + phosphatidylserine (ditetradec-7-enoyl, n-C14:1) -> CO2 + phosphatidylethanolamine (ditetradec-7-enoyl, n-C14:1)  (cytosol)
   Genes: RAHAQ2_RS02135
   MetaNetX MNXR94266

52. Lysophospholipase L1 (2-acylglycerophosphotidate, n-C14:1), EC 3.1.1.5
   1-tetradec-7-enoyl-sn-glycerol 3-phosphate + H2O -> Glycerol 3-phosphate + H+ + tetradecenoate (n-C14:1)  (cytosol)
   Genes: RAHAQ2_RS20900
   MetaNetX MNXR69333

53. glycerol-3-phosphate acyltransferase (C16:0), EC 2.3.1.15
   Glycerol 3-phosphate + Palmitoyl-ACP (n-C16:0ACP) -> 1-hexadecanoyl-sn-glycerol 3-phosphate + acyl carrier protein  (cytosol)
   Genes: RAHAQ2_RS20210 or (RAHAQ2_RS03055 and RAHAQ2_RS14395)
   MetaNetX MNXR69067

54. palmitoyl-1-acylglycerol-3-phosphate O-acyltransferase, EC 2.3.1.51
   1-hexadecanoyl-sn-glycerol 3-phosphate + Palmitoyl-CoA (n-C16:0CoA) -> CoA + 1,2-dihexadecanoyl-sn-glycerol 3-phosphate  (cytosol)
   Genes: RAHAQ2_RS03175
   MetaNetX MNXR94332

55. CDP-diacylglycerol synthetase (n-C16:0), EC 2.7.7.41
   CTP + H+ + 1,2-dihexadecanoyl-sn-glycerol 3-phosphate -> CDP-1,2-dihexadecanoylglycerol + Diphosphate  (cytosol)
   Genes: RAHAQ2_RS04470
   MetaNetX MNXR82153

56. CDP-Diacylglycerol pyrophostatase (n-C16:0), EC 3.6.1.26
   CDP-1,2-dihexadecanoylglycerol + H2O -> CMP + 2 H+ + 1,2-dihexadecanoyl-sn-glycerol 3-phosphate  (cytosol)
   Genes: RAHAQ2_RS00670
   MetaNetX MNXR81885

57. Phosphatidylglycerol synthase (n-C16:0), EC 2.7.8.5
   CDP-1,2-dihexadecanoylglycerol + Glycerol 3-phosphate -> CMP + H+ + Phosphatidylglycerophosphate (dihexadecanoyl, n-C16:0)  (cytosol)
   Genes: RAHAQ2_RS14640
   MetaNetX MNXR69695

58. phosphatidylglycerol phosphate phosphatase (n-C16:0), EC 3.1.3.27
   H2O + Phosphatidylglycerophosphate (dihexadecanoyl, n-C16:0) -> Phosphatidylglycerol (dihexadecanoyl, n-C16:0) + phosphate  (cytosol)
   Genes: RAHAQ2_RS16640 or RAHAQ2_RS10020
   MetaNetX MNXR69683

59. Phosphatidylserine syntase (n-C16:0), EC 2.7.8.8
   CDP-1,2-dihexadecanoylglycerol + L-serine -> CMP + H+ + phosphatidylserine (dihexadecanoyl, n-C16:0)  (cytosol)
   Genes: RAHAQ2_RS03730
   MetaNetX MNXR69815

60. Phosphatidylserine decarboxylase (n-C16:0), EC 4.1.1.65
   H+ + phosphatidylserine (dihexadecanoyl, n-C16:0) -> CO2 + phosphatidylethanolamine (dihexadecanoyl, n-C16:0)  (cytosol)
   Genes: RAHAQ2_RS02135
   MetaNetX MNXR69804

61. 1-hexadecanoyl-sn-glycerol 3-phosphate O-acyltransferase (n-C16:0), EC 2.3.1.51
   1-hexadecanoyl-sn-glycerol 3-phosphate + Palmitoyl-ACP (n-C16:0ACP) -> acyl carrier protein + 1,2-dihexadecanoyl-sn-glycerol 3-phosphate  (cytosol)
   Genes: RAHAQ2_RS03175
   MetaNetX MNXR81583

62. Lysophospholipase L1 (2-acylglycerophosphotidate, n-C16:0), EC 3.1.1.5
   1-hexadecanoyl-sn-glycerol 3-phosphate + H2O -> Glycerol 3-phosphate + H+ + Hexadecanoate (n-C16:0)  (cytosol)
   Genes: RAHAQ2_RS20900
   MetaNetX MNXR69334

63. glycerol-3-phosphate acyltransferase (C16:1), EC 2.3.1.15
   Glycerol 3-phosphate + cis-hexadec-9-enoyl-[acyl-carrier protein] (n-C16:1) -> 1-hexadec-9-enoyl-sn-glycerol 3-phosphate + acyl carrier protein  (cytosol)
   Genes: RAHAQ2_RS20210 or (RAHAQ2_RS03055 and RAHAQ2_RS14395)
   MetaNetX MNXR82925

64. 1-hexadec-7-enoyl-sn-glycerol 3-phosphate O-acyltransferase (n-C16:1), EC 2.3.1.51
   1-hexadec-9-enoyl-sn-glycerol 3-phosphate + cis-hexadec-9-enoyl-[acyl-carrier protein] (n-C16:1) -> acyl carrier protein + 1,2-dihexadec-9-enoyl-sn-glycerol 3-phosphate  (cytosol)
   Genes: RAHAQ2_RS03175
   MetaNetX MNXR81585

65. CDP-diacylglycerol synthetase (n-C16:1), EC 2.7.7.41
   CTP + H+ + 1,2-dihexadec-9-enoyl-sn-glycerol 3-phosphate -> CDP-1,2-dihexadec-9-enoylglycerol + Diphosphate  (cytosol)
   Genes: RAHAQ2_RS04470
   MetaNetX MNXR68652

66. CDP-Diacylglycerol pyrophostatase (n-C16:1), EC 3.6.1.26
   CDP-1,2-dihexadec-9-enoylglycerol + H2O -> CMP + 2 H+ + 1,2-dihexadec-9-enoyl-sn-glycerol 3-phosphate  (cytosol)
   Genes: RAHAQ2_RS00670
   MetaNetX MNXR68493

67. Phosphatidylglycerol synthase (n-C16:1), EC 2.7.8.5
   CDP-1,2-dihexadec-9-enoylglycerol + Glycerol 3-phosphate -> CMP + H+ + Phosphatidylglycerophosphate (dihexadec-9-enoyl, n-C16:1)  (cytosol)
   Genes: RAHAQ2_RS14640
   MetaNetX MNXR69697

68. phosphatidylglycerol phosphate phosphatase (n-C16:1), EC 3.1.3.27
   H2O + Phosphatidylglycerophosphate (dihexadec-9-enoyl, n-C16:1) -> Phosphatidylglycerol (dihexadec-9-enoyl, n-C16:1) + phosphate  (cytosol)
   Genes: RAHAQ2_RS16640 or RAHAQ2_RS10020
   MetaNetX MNXR69685

69. Phosphatidylserine syntase (n-C16:1), EC 2.7.8.8
   CDP-1,2-dihexadec-9-enoylglycerol + L-serine -> CMP + H+ + phosphatidylserine (dihexadec-9-enoyl, n-C16:1)  (cytosol)
   Genes: RAHAQ2_RS03730
   MetaNetX MNXR69816

70. Phosphatidylserine decarboxylase (n-C16:1), EC 4.1.1.65
   H+ + phosphatidylserine (dihexadec-9-enoyl, n-C16:1) -> CO2 + phosphatidylethanolamine (dihexadec-9enoyl, n-C16:1)  (cytosol)
   Genes: RAHAQ2_RS02135
   MetaNetX MNXR84036

71. Lysophospholipase L1 (2-acylglycerophosphotidate, n-C16:1), EC 3.1.1.5
   1-hexadec-9-enoyl-sn-glycerol 3-phosphate + H2O -> Glycerol 3-phosphate + H+ + Hexadecenoate (n-C16:1)  (cytosol)
   Genes: RAHAQ2_RS20900
   MetaNetX MNXR80380

72. glycerol-3-phosphate acyltransferase (C18:0), EC 2.3.1.15
   Glycerol 3-phosphate + Octadecanoyl-ACP (n-C18:0ACP) -> 1-octadecanoyl-sn-glycerol 3-phosphate + acyl carrier protein  (cytosol)
   Genes: RAHAQ2_RS20210 or (RAHAQ2_RS14395 and RAHAQ2_RS03055)
   MetaNetX MNXR82926

73. stearoyl-1-acylglycerol-3-phosphate O-acyltransferase, EC 2.3.1.51
   1-octadecanoyl-sn-glycerol 3-phosphate + Stearoyl-CoA (n-C18:0CoA) -> CoA + 1,2-dioctadecanoyl-sn-glycerol 3-phosphate  (cytosol)
   Genes: RAHAQ2_RS03175
   MetaNetX MNXR94334

74. CDP-diacylglycerol synthetase (n-C18:0), EC 2.7.7.41
   CTP + H+ + 1,2-dioctadecanoyl-sn-glycerol 3-phosphate -> CDP-1,2-dioctadecanoylglycerol + Diphosphate  (cytosol)
   Genes: RAHAQ2_RS04470
   MetaNetX MNXR82154

75. CDP-Diacylglycerol pyrophostatase (n-C18:0), EC 3.6.1.26
   CDP-1,2-dioctadecanoylglycerol + H2O -> CMP + 2 H+ + 1,2-dioctadecanoyl-sn-glycerol 3-phosphate  (cytosol)
   Genes: RAHAQ2_RS00670
   MetaNetX MNXR81886

76. Phosphatidylglycerol synthase (n-C18:0), EC 2.7.8.5
   CDP-1,2-dioctadecanoylglycerol + Glycerol 3-phosphate -> CMP + H+ + Phosphatidylglycerophosphate (dioctadecanoyl, n-C18:0)  (cytosol)
   Genes: RAHAQ2_RS14640
   MetaNetX MNXR69698

77. phosphatidylglycerol phosphate phosphatase (n-C18:0), EC 3.1.3.27
   H2O + Phosphatidylglycerophosphate (dioctadecanoyl, n-C18:0) -> Phosphatidylglycerol (dioctadecanoyl, n-C18:0) + phosphate  (cytosol)
   Genes: RAHAQ2_RS16640 or RAHAQ2_RS10020
   MetaNetX MNXR69686

78. Phosphatidylserine syntase (n-C18:0), EC 2.7.8.8
   CDP-1,2-dioctadecanoylglycerol + L-serine -> CMP + H+ + phosphatidylserine (dioctadecanoyl, n-C18:0)  (cytosol)
   Genes: RAHAQ2_RS03730
   MetaNetX MNXR69817

79. Phosphatidylserine decarboxylase (n-C18:0), EC 4.1.1.65
   H+ + phosphatidylserine (dioctadecanoyl, n-C18:0) -> CO2 + phosphatidylethanolamine (dioctadecanoyl, n-C18:0)  (cytosol)
   Genes: RAHAQ2_RS02135
   MetaNetX MNXR69806

80. 1-octadecanoyl-sn-glycerol 3-phosphate O-acyltransferase (n-C18:0), EC 2.3.1.51
   1-octadecanoyl-sn-glycerol 3-phosphate + Octadecanoyl-ACP (n-C18:0ACP) -> acyl carrier protein + 1,2-dioctadecanoyl-sn-glycerol 3-phosphate  (cytosol)
   Genes: RAHAQ2_RS03175
   MetaNetX MNXR81586

81. Lysophospholipase L1 (2-acylglycerophosphotidate, n-C18:0), EC 3.1.1.5
   1-octadecanoyl-sn-glycerol 3-phosphate + H2O -> Glycerol 3-phosphate + H+ + octadecanoate (n-C18:0)  (cytosol)
   Genes: RAHAQ2_RS20900
   MetaNetX MNXR69336

82. glycerol-3-phosphate acyltransferase (C18:1), EC 2.3.1.15
   Glycerol 3-phosphate + cis-octadec-11-enoyl-[acyl-carrier protein] (n-C18:1) -> 1-octadec-11-enoyl-sn-glycerol 3-phosphate + acyl carrier protein  (cytosol)
   Genes: RAHAQ2_RS20210 or (RAHAQ2_RS03055 and RAHAQ2_RS14395)
   MetaNetX MNXR82928

83. 1-octadec-7-enoyl-sn-glycerol 3-phosphate O-acyltransferase (n-C18:1), EC 2.3.1.51
   1-octadec-11-enoyl-sn-glycerol 3-phosphate + cis-octadec-11-enoyl-[acyl-carrier protein] (n-C18:1) -> acyl carrier protein + 1,2-dioctadec-11-enoyl-sn-glycerol 3-phosphate  (cytosol)
   Genes: RAHAQ2_RS03175
   MetaNetX MNXR81588

84. CDP-diacylglycerol synthetase (n-C18:1), EC 2.7.7.41
   CTP + H+ + 1,2-dioctadec-11-enoyl-sn-glycerol 3-phosphate -> CDP-1,2-dioctadec-11-enoylglycerol + Diphosphate  (cytosol)
   Genes: RAHAQ2_RS04470
   MetaNetX MNXR68654

85. CDP-Diacylglycerol pyrophostatase (n-C18:1), EC 3.6.1.26
   CDP-1,2-dioctadec-11-enoylglycerol + H2O -> CMP + 2 H+ + 1,2-dioctadec-11-enoyl-sn-glycerol 3-phosphate  (cytosol)
   Genes: RAHAQ2_RS00670
   MetaNetX MNXR68495

86. Phosphatidylglycerol synthase (n-C18:1), EC 2.7.8.5
   CDP-1,2-dioctadec-11-enoylglycerol + Glycerol 3-phosphate -> CMP + H+ + Phosphatidylglycerophosphate (dioctadec-11-enoyl, n-C18:1)  (cytosol)
   Genes: RAHAQ2_RS14640
   MetaNetX MNXR69699

87. phosphatidylglycerol phosphate phosphatase (n-C18:1), EC 3.1.3.27
   H2O + Phosphatidylglycerophosphate (dioctadec-11-enoyl, n-C18:1) -> Phosphatidylglycerol (dioctadec-11-enoyl, n-C18:1) + phosphate  (cytosol)
   Genes: RAHAQ2_RS16640 or RAHAQ2_RS10020
   MetaNetX MNXR69687

88. Phosphatidylserine syntase (n-C18:1), EC 2.7.8.8
   CDP-1,2-dioctadec-11-enoylglycerol + L-serine -> CMP + H+ + phosphatidylserine (dioctadec-11-enoyl, n-C18:1)  (cytosol)
   Genes: RAHAQ2_RS03730
   MetaNetX MNXR69818

89. Phosphatidylserine decarboxylase (n-C18:1), EC 4.1.1.65
   H+ + phosphatidylserine (dioctadec-11-enoyl, n-C18:1) -> CO2 + phosphatidylethanolamine (dioctadec-11-enoyl, n-C18:1)  (cytosol)
   Genes: RAHAQ2_RS02135
   MetaNetX MNXR69807

90. Lysophospholipase L1 (2-acylglycerophosphotidate, n-C18:1), EC 3.1.1.5
   1-octadec-11-enoyl-sn-glycerol 3-phosphate + H2O -> Glycerol 3-phosphate + H+ + octadecenoate (n-C18:1)  (cytosol)
   Genes: RAHAQ2_RS20900
   MetaNetX MNXR69337

91. anteisopentadecanoyl-glycerol-3-phosphate O-acyltransferase, EC 2.3.1.15
   fa4coa,Anteiso-C15:0 CoA Anteisopentadecanoyl-CoA + Glycerol 3-phosphate + H+ -> 1-anteisopentadecanoyl-sn-glycerol 3-phosphate (12-methyl-tetradecanoyl, anteiso-C15) + CoA  (cytosol)
   Genes: RAHAQ2_RS20210 or (RAHAQ2_RS14395 and RAHAQ2_RS03055)
   MetaNetX MNXR28666

92. anteisopentadecanoyl-1-acylglycerol-3-phosphate O-acyltransferase, EC 2.3.1.51
   1-anteisopentadecanoyl-sn-glycerol 3-phosphate (12-methyl-tetradecanoyl, anteiso-C15) + fa4coa,Anteiso-C15:0 CoA Anteisopentadecanoyl-CoA -> CoA + H+ + 1,2-dianteisopentadecanoyl-sn-glycerol 3-phosphate (12-methyl-tetradecanoyl, anteiso-C15)  (cytosol)
   Genes: RAHAQ2_RS03175
   MetaNetX MNXR28675

93. anteisopentadecanoyl-phosphatidate cytidylyltransferase, EC 2.7.7.41
   CTP + H+ + 1,2-dianteisopentadecanoyl-sn-glycerol 3-phosphate (12-methyl-tetradecanoyl, anteiso-C15) -> CDP-1,2-dianteisopentadecanoylglycerol (12-methyl-tetradecanoyl, anteiso-C15) + Diphosphate  (cytosol)
   Genes: RAHAQ2_RS04470
   MetaNetX MNXR80505

94. anteisopentadecanoyl-CDPdiacylglycerolsn-glycerol-3-phosphate 3-phosphatidyltransferase, EC 2.7.8.5
   CDP-1,2-dianteisopentadecanoylglycerol (12-methyl-tetradecanoyl, anteiso-C15) + Glycerol 3-phosphate -> CMP + H+ + Phosphatidylglycerophosphate (12-methyl-tetradecanoyl, anteiso-C15)  (cytosol)
   Genes: RAHAQ2_RS14640
   MetaNetX MNXR28720

95. anteisopentadecanoyl-Phosphatidylglycerophosphate phosphohydrolase, EC 3.1.3.27
   H2O + Phosphatidylglycerophosphate (12-methyl-tetradecanoyl, anteiso-C15) -> Phosphatidylglycerol (12-methyl-tetradecanoyl, anteiso-C15) + phosphate  (cytosol)
   Genes: RAHAQ2_RS16640 or RAHAQ2_RS10020
   MetaNetX MNXR28726

96. anteisopentadecanoyl-CDPdiacylglycerol-serine O-phosphatidyltransferase, EC 2.7.8.8
   CDP-1,2-dianteisopentadecanoylglycerol (12-methyl-tetradecanoyl, anteiso-C15) + L-serine -> CMP + H+ + Phosphatidylserine (12-methyl-tetradecanoyl, anteiso-C15)  (cytosol)
   Genes: RAHAQ2_RS03730
   MetaNetX MNXR28687

97. anteisopentadecanoyl-phosphatidylserine decarboxylase, EC 4.1.1.65
   H+ + Phosphatidylserine (12-methyl-tetradecanoyl, anteiso-C15) -> CO2 + Phosphatidylethanolamine (12-methyl-tetradecanoyl, anteiso-C15)  (cytosol)
   Genes: RAHAQ2_RS02135
   MetaNetX MNXR28693

98. anteisoheptadecanoyl-glycerol-3-phosphate O-acyltransferase, EC 2.3.1.15
   fa12coa,Anteiso-C17:0 CoA Anteisoheptadecanoyl-CoA + Glycerol 3-phosphate -> 1-anteisoheptadecanoyl-sn-glycerol 3-phosphate (14-methyl-hexadecanoyl, anteiso-C17) + CoA  (cytosol)
   Genes: RAHAQ2_RS20210 or (RAHAQ2_RS03055 and RAHAQ2_RS14395)
   MetaNetX MNXR28663

99. anteisoheptadecanoyl-1-acylglycerol-3-phosphate O-acyltransferase, EC 2.3.1.51
   1-anteisoheptadecanoyl-sn-glycerol 3-phosphate (14-methyl-hexadecanoyl, anteiso-C17) + fa12coa,Anteiso-C17:0 CoA Anteisoheptadecanoyl-CoA -> CoA + 1,2-dianteisoheptadecanoyl-sn-glycerol 3-phosphate (14-methyl-hexadecanoyl, anteiso-C17)  (cytosol)
   Genes: RAHAQ2_RS03175
   MetaNetX MNXR28671

Subsystem: Glycerophospholipid metabolism